Nitrogen metabolism in Avrilella dinanensis
Subsystem of 2008672.3 (emmamglass/ProbioticsAndWomensHealth), a genome-scale metabolic model of Avrilella dinanensis. It holds 5 reactions and 7 genes.
The model file names no subsystems; reactions are grouped by the subsystem or pathway that their identifiers have in BiGG, VMH, KEGG or MetaCyc, so a group may be only a fragment of its pathway.
Identifiers like mja:MJ_0879 are KEGG genes, often of other species, which seem to stand in for this genome's matching genes.

1. reduced ferredoxin:dinitrogen oxidoreductase (ATP-hydrolysing), EC 1.18.6.1
   N2 + 8 Reducedferredoxin + 16 H2O + 16 ATP <-> 8 Oxidizedferredoxin + H2 + 16 ADP + 16 Phosphate + 2 NH3 + 6 H+  (cytosol)
   Genes: mja:MJ_0879 or mvn:Mevan_1152

2. ATP:carbamate phosphotransferase, EC 2.7.2.2
   Carbamate + ATP <-> ADP + Carbamoylphosphate  (cytosol)
   Genes: fki:FK004_18905 or haxi:HAALTHF_04080n or fse:DI487_03825

3. ammonium-hydroxide:NADP+ oxidoreductase, EC 1.7.1.4
   Nitrite + 3 NADH + 4 H+ -> NH4OH + H2O + 3 NAD  (cytosol)
   Genes: tma:TM0754

4. Nitrite Reductase (No-Forming), EC 1.7.2.1
   H+ + Nitrite + Cytochrome c2+ <-> NO + H2O + Cytochrome c3+  (cytosol)
   Genes: jaj:EKL02_14025

5. Nitric-Oxide:Oxidized Azurin Oxidoreductase, EC 1.7.2.1
   Oxidized azurin + H2O + NO <-> Reduced azurin + H+ + Nitrite  (cytosol)
   Genes: jaj:EKL02_14025